MapMan bin: RNA processing > organelle machinery > RNA modification > tRNA modification > MnmA pathway > tRNA thiouridylase
Species: Vanilla planifolia
Database: MapMan bin assignment (PLAZA 5.0)
Identifier: 16.11.3.1.1.1
Parent bin: RNA processing > organelle machinery > RNA modification > tRNA modification > MnmA pathway

Genes assigned to this bin (1):
- HPP92_009580
